Organism: Bordetella flabilis. Proteins placed by automatic annotation (unreviewed entries).

Sub-pathway: D-ribose 5-phosphate from D-ribulose 5-phosphate (non-oxidative stage)
Step 1 of 1: ribose-5-phosphate isomerase (EC 5.3.1.6). Genes: rpiA (BAU07_09205, A0A193GCB4)
  aldehydo-D-ribose 5-phosphate = D-ribulose 5-phosphate [RHEA:14657]

Sub-pathway: D-glyceraldehyde 3-phosphate and beta-D-fructose 6-phosphate from D-ribose 5-phosphate and D-xylulose 5-phosphate (non-oxidative stage)
Step 2 of 3: transaldolase (EC 2.2.1.2). Genes: tal (BAU07_05550, A0A193G9J4), tal (BAU07_20105, A0A193GI55)
  D-sedoheptulose 7-phosphate + D-glyceraldehyde 3-phosphate = D-erythrose 4-phosphate + beta-D-fructose 6-phosphate [RHEA:17053]

Sub-pathway: D-ribulose 5-phosphate from D-glucose 6-phosphate (oxidative stage)
Step 1 of 3: glucose-6-phosphate dehydrogenase (NADP(+)) (EC 1.1.1.49); glucose-6-phosphate dehydrogenase [NAD(P)(+)] (EC 1.1.1.363). Genes: zwf (BAU07_05540, A0A193G9Z3)
  D-glucose 6-phosphate + NADP(+) = 6-phospho-D-glucono-1,5-lactone + NADPH + H(+) [RHEA:15841]
Step 2 of 3: 6-phosphogluconolactonase (EC 3.1.1.31). Genes: pgl (BAU07_05530, A0A193GAJ5)
  6-phospho-D-glucono-1,5-lactone + H2O = 6-phospho-D-gluconate + H(+) [RHEA:12556]

Not placed at a step:
Other members. Genes: BAU07_05545 (A0A193GB15)

Pathway: pentose phosphate pathway (carbohydrate degradation) in Bordetella flabilis.
